Organism: Helicobacter apodemus. Proteins placed by automatic annotation (unreviewed entries).

Other members. Genes: LS72_007170 (A0A4U8UGI8)

Pathway: phosphatidylethanolamine biosynthesis (phospholipid metabolism) in Helicobacter apodemus.
